Organism: Hirondellea gigas. Proteins placed by automatic annotation (unreviewed entries).

Member: aldose 1-epimerase (EC 5.1.3.3). Genes: A0A2P2IEJ8, A0A6A7G950
  alpha-D-glucose = beta-D-glucose [RHEA:10264]
  alpha-D-galactose = beta-D-galactose [RHEA:28675]
Member: hexokinase (EC 2.7.1.1); glucokinase (EC 2.7.1.2). Genes: A0A2P2HX60, A0A2P2I2H6
  D-glucose + ATP = D-glucose 6-phosphate + ADP + H(+) [RHEA:17825]
  a D-hexose + ATP = a D-hexose 6-phosphate + ADP + H(+) [RHEA:22740]
  D-fructose + ATP = D-fructose 6-phosphate + ADP + H(+) [RHEA:16125]

Pathway: hexose metabolism (carbohydrate metabolism) in Hirondellea gigas.
